L-ascorbate biosynthesis in Streptacidiphilus pinicola

Class: Cofactor biosynthesis. Proteins placed by automatic annotation (unreviewed entries).

Other members. Genes: DN069_00300 (A0A2X0IVW7)
